Glycerophospholipid metabolism in Corynebacterium bovis

Class: Membrane lipid metabolism. Proteins placed by automatic annotation (unreviewed entries).

Member: glycerol-3-phosphate dehydrogenase [NAD(P)(+)] (EC 1.1.1.94); glycerol-3-phosphate dehydrogenase (NAD(+)) (EC 1.1.1.8). Genes: gpsA (CXF42_04710, A0A3R8R5M4)
  sn-glycerol 3-phosphate + NAD(+) = dihydroxyacetone phosphate + NADH + H(+) [RHEA:11092]
  sn-glycerol 3-phosphate + NADP(+) = dihydroxyacetone phosphate + NADPH + H(+) [RHEA:11096]
